Organism: Sedimenticola selenatireducens. Proteins placed by automatic annotation (unreviewed entries).

Member: UDP-glucose 4-epimerase (EC 5.1.3.2). Genes: galE (FHP88_11400, A0A558DQW1)
  UDP-alpha-D-glucose = UDP-alpha-D-galactose [RHEA:22168]

Pathway: galactose metabolism (carbohydrate metabolism) in Sedimenticola selenatireducens.
